One subsystem of EMBL GEMs Chloroflexus aggregans DSM 9485, a genome-scale metabolic model of Chloroflexus aggregans DSM 9485: 21 reactions and 18 genes.
The model file names no subsystems; reactions are grouped by the subsystem or pathway that their identifiers have in BiGG, VMH, KEGG or MetaCyc, so a group may be only a fragment of its pathway.

reaction | equation | compartment | EC | gene rule | PMID
Acetoacetate transport via proton symport | Acetoacetate [extracellular space] + H+ [extracellular space] ⇌ Acetoacetate [cytosol] + H+ [cytosol] | several | - | - | -
Acetaldehyde reversible transport | Acetaldehyde [extracellular space] ⇌ Acetaldehyde [cytosol] | several | - | none (spontaneous) | -
Benzoate transport (diffusion) | Benzoate [extracellular space] ⇌ Benzoate [cytosol] | several | - | none (spontaneous) | -
Choline transport via proton symport | Choline [extracellular space] + H+ [extracellular space] ⇌ Choline [cytosol] + H+ [cytosol] | several | - | - | -
CO2 transporter via diffusion | CO2 [extracellular space] ⇌ CO2 [cytosol] | several | - | none (spontaneous) | -
M-diaminopimelic acid ABC transport | ATP [cytosol] + H2O [cytosol] + Meso-2,6-Diaminoheptanedioate [extracellular space] → Meso-2,6-Diaminoheptanedioate [cytosol] + ADP [cytosol] + H+ [cytosol] + Phosphate [cytosol] | several | - | - | -
Deoxyribose transport via ABC system | ATP [cytosol] + H2O [cytosol] + Deoxyribose [extracellular space] → ADP [cytosol] + H+ [cytosol] + Phosphate [cytosol] + Deoxyribose [cytosol] | several | - | WP_015941621.1 and WP_015941622.1 and WP_015941623.1 and WP_015941624.1 | -
Glyceraldehyde facilitated diffusion | D-Glyceraldehyde [extracellular space] ⇌ D-Glyceraldehyde [cytosol] | several | - | WP_012615394.1 | -
Glycerol transport via channel | Glycerol [cytosol] ⇌ Glycerol [extracellular space] | several | - | WP_012615394.1 | -
Glutathione transport | Reduced glutathione [extracellular space] → Reduced glutathione [cytosol] | several | - | - | -
H2O transport via diffusion | H2O [extracellular space] ⇌ H2O [cytosol] | several | - | none (spontaneous) | -
H2St | Hydrogen sulfide [extracellular space] ⇌ Hydrogen sulfide [cytosol] | several | - | none (spontaneous) | -
Potassium reversible transport  via proton symport | H+ [extracellular space] + Potassium [extracellular space] → H+ [cytosol] + Potassium [cytosol] | several | - | WP_015941489.1 or WP_015942241.1 | -
Sodium proton antiporter  HNA is 11 | Sodium [cytosol] + H+ [extracellular space] → H+ [cytosol] + Sodium [extracellular space] | several | - | WP_012615674.1 or WP_015941638.1 or WP_015941640.1 or WP_015941641.1 or WP_015941642.1 or WP_015941643.1 or WP_015941644.1 or WP_041471094.1 | -
Ammonia reversible transport | Ammonium [extracellular space] ⇌ Ammonium [cytosol] | several | - | WP_015941166.1 (can also be spontaneous) | -
O2 transport  diffusion | O2 [extracellular space] ⇌ O2 [cytosol] | several | - | none (spontaneous) | -
SO4t4 2 | 2 Sodium [extracellular space] + Sulfate [extracellular space] → 2 Sodium [cytosol] + Sulfate [cytosol] | several | - | WP_012615425.1 | -
Spermidine transport out via proton antiport | Spermidine [cytosol] + H+ [extracellular space] → H+ [cytosol] + Spermidine [extracellular space] | several | - | WP_015941078.1 | -
Thiamine transport in via proton symport | H+ [extracellular space] + Thiamin [extracellular space] → H+ [cytosol] + Thiamin [cytosol] | several | - | - | -
L-threonine  via sodium symport | Sodium [extracellular space] + L-Threonine [extracellular space] → Sodium [cytosol] + L-Threonine [cytosol] | several | - | - | -
Urea transport via facilitate diffusion | Urea [extracellular space] ⇌ Urea [cytosol] | several | - | WP_012615394.1 | -

Subsystem: Transport, extracellular